Organism: Lipingzhangella halophila. Proteins placed by automatic annotation (unreviewed entries).

Sub-pathway: L-kynurenine from L-tryptophan
Step 1 of 2: tryptophan 2,3-dioxygenase (EC 1.13.11.11). Genes: kynA (F4561_003408, A0A7W7RJ82)
  L-tryptophan + O2 = N-formyl-L-kynurenine [RHEA:24536]

Pathway: L-tryptophan degradation via kynurenine pathway (amino-acid degradation) in Lipingzhangella halophila.
